KBase model GCF_000981505.1: Lipopolysaccharide biosynthesis
Organism: Candidatus Methylopumilus planktonicus
18 reactions and 13 genes.
The model file names no subsystems; reactions are grouped by the subsystem or pathway that their identifiers have in BiGG, VMH, KEGG or MetaCyc, so a group may be only a fragment of its pathway.

1. phosphoenolpyruvate:D-arabinose-5-phosphate C-(1-carboxyvinyl)transferase (phosphate-hydrolysing, 2-carboxy-2-oxoethyl-forming) (rxn02331_c0), EC 2.5.1.55, 4.1.2.16
   H2O + Phosphoenolpyruvate + D-Arabinose5-phosphate => Phosphate + 3-Deoxy-D-manno-octulosonate8-phosphate  (cytosol)
   Genes: BN1208_RS03125

2. 3-Deoxy-D-manno-octulosonate-8-phosphate 8-phosphohydrolase (rxn02404_c0), EC 3.1.3.45
   H2O + 3-Deoxy-D-manno-octulosonate8-phosphate => Phosphate + KDO  (cytosol)
   Genes: BN1208_RS00660

3. CTP:3-deoxy-D-manno-octulosonate cytidylyltransferase (rxn02405_c0), EC 2.7.7.38
   CTP + KDO => PPi + H+ + CMP-KDO  (cytosol)
   Genes: BN1208_RS02015

4. CMP-3-deoxy-D-manno-oct-2-ulosonate:(KDO)-lipid IVA 3-deoxy-D-manno-oct-2-ulosonate transferase (rxn03439_c0), EC 2.4.99.13
   CMP-KDO + KDO-lipid IV(A) <=> CMP + H+ + kdo2-lipid iva  (cytosol)
   Genes: BN1208_RS06805

5. Endotoxin Synthesis (lauroyl transferase) (rxn06865_c0), EC 2.3.1.-, 2.3.1.241
   kdo2-lipid iva + Dodecanoyl-ACP => Lauroyl-KDO2-lipid IV(A) + ACP  (cytosol)
   Genes: BN1208_RS00545

6. Endotoxin Synthesis (myristoyl transferase) (rxn06848_c0), EC 2.3.1.-
   Lauroyl-KDO2-lipid IV(A) + Myristoyl-ACP => kdo2-lipid a + ACP  (cytosol)

7. CMP-3-deoxy-D-manno-oct-2-ulosonate:lipid IVA 3-deoxy-D-manno-oct-2-ulosonate transferase (rxn03182_c0), EC 2.4.99.12
   CMP-KDO + Lipid IV(A) <=> CMP + H+ + KDO-lipid IV(A)  (cytosol)
   Genes: BN1208_RS06805

8. (R)-3-Hydroxytetradecanoly-[acyl-carrier-protein]:UDP-N-acetyl-glucosamine 3-O-(3-hydroxytetradecanoyl)transferase (rxn06729_c0), EC 2.3.1.129
   UDP-N-acetylglucosamine + H+ + HMA => UDP-3-O-(beta-hydroxymyristoyl)-N-acetylglucosamine + ACP  (cytosol)
   Genes: BN1208_RS03860

9. UDP-3-O-[(3R)-3-hydroxymyristoyl]-N-acetylglucosamine amidohydrolase (rxn03146_c0), EC 3.5.1.108
   H2O + UDP-3-O-(beta-hydroxymyristoyl)-N-acetylglucosamine <=> Acetate + UDP-3-O-(beta-hydroxymyristoyl)-D-glucosamine  (cytosol)
   Genes: BN1208_RS05895

10. (3R)-3-hydroxymyristoyl-[acyl-carrier protein]:UDP-3-O-[(3R)-3-hydroxymyristoyl]-alpha-D-glucosamine N-acetyltransferase (rxn06723_c0), EC 2.3.1.191
   UDP-3-O-(beta-hydroxymyristoyl)-D-glucosamine + HMA => UDP-2,3-bis(3-hydroxytetradecanoyl)glucosamine + ACP  (cytosol)
   Genes: BN1208_RS03850

11. UDP-2,3-bis(3-hydroxytetradecanoyl)glucosamine:2,3-bis-(3-hydroxytetradecanoyl)-alpha-D-glucosaminyl-1-phosphate 2,3-bis(3-hydroxytetradecanoyl)-glucosaminyltransferase (rxn03159_c0), EC 2.4.1.182
   UDP-2,3-bis(3-hydroxytetradecanoyl)glucosamine + Lipid X <=> UDP + Lipid A disaccharide  (cytosol)
   Genes: BN1208_RS03865

12. ATP:2,3,2',3'-tetrakis(3-hydroxytetradecanoyl)-D-glucosaminyl-beta-D-1,6-glucosaminyl-alpha-phosphate 4-O'-phosphotransferase (rxn03181_c0), EC 2.7.1.130
   ATP + Lipid A disaccharide <=> ADP + H+ + Lipid IV(A)  (cytosol)
   Genes: BN1208_RS02005

13. UDP-2,3-bis[(3R)-3-hydroxymyristoyl]-alpha-D-glucosamine 2,3-bis[(3R)-3-hydroxymyristoyl]-beta-D-glucosaminyl 1-phosphate phosphohydrolase (rxn03130_c0), EC 3.6.1.54
   H2O + UDP-2,3-bis(3-hydroxytetradecanoyl)glucosamine => 2 H+ + UMP + Lipid X  (cytosol)
   Genes: BN1208_RS01555

14. D-glycero-beta-D-manno-heptose-7-phosphate aldose-ketose-isomerase (rxn03917_c0), EC 5.3.1.28
   Sedoheptulose7-phosphate => D-Glycero-D-manno-heptose7-phosphate  (cytosol)

15. ATP:D-glycero-beta-D-manno-heptose 7-phosphate 1-phosphotransferase (rxn03918_c0), EC 2.7.1.167
   ATP + D-Glycero-D-manno-heptose7-phosphate => ADP + H+ + D-Glycero-D-manno-heptose1-7-bisphosphate  (cytosol)

16. D-glycero-beta-D-manno-heptose 1,7-bisphosphate 7-phosphohydrolase (rxn03919_c0), EC 3.1.3.82
   H2O + D-Glycero-D-manno-heptose1-7-bisphosphate => Phosphate + D-Glycero-D-manno-heptose1-phosphate  (cytosol)
   Genes: BN1208_RS04525

17. ATP:D-glycero-beta-D-manno-heptose 1-phosphate adenylyltransferase (rxn03916_c0), EC 2.7.7.70
   ATP + D-Glycero-D-manno-heptose1-phosphate => PPi + ADP-D-glycero-D-manno-heptose  (cytosol)

18. ADP-D-glycero-D-manno-heptose 6-epimerase (rxn03511_c0), EC 5.1.3.20
   ADP-D-glycero-D-manno-heptose <=> ADP-L-glycero-D-manno-heptose  (cytosol)
   Genes: BN1208_RS05265